Organism: Chlamydomonas reinhardtii
Source: MapMan bin assignment (MapMan 3, JGI v5.5)

Secretory pathway (1):
CHLRE_10g439650v5

MapMan bin: minor CHO metabolism > others;protein > targeting
Parent bin: minor CHO metabolism > others;protein
Child terms with annotated genes: minor CHO metabolism > others;protein > targeting > secretory pathway (1)
